N(7)-methylguanine-tRNA biosynthesis in Sphingomonas crocodyli

Class: tRNA modification. Proteins placed by automatic annotation (unreviewed entries).

Member: tRNA (guanine(46)-N(7))-methyltransferase (EC 2.1.1.33). Genes: trmB (EOD43_16145, A0A437M084)
  guanosine(46) in tRNA + S-adenosyl-L-methionine = N(7)-methylguanosine(46) in tRNA + S-adenosyl-L-homocysteine [RHEA:42708]
